Reactions with no subsystem in Aeromonas bestiarum (part 2 of 3)
Subsystem of Aeromonas_bestiarum_S9_bc9__testmultiplegenomes_RAST_fbamodel_SEED_model (TheMEMOLab/SalmonMicrobialGenomeAtlas_SMGA), a genome-scale metabolic model of Aeromonas bestiarum. It holds 312 reactions and 256 genes.

- H2O + Diisohexadecanoylphosphatidylglycerophosphate → Phosphate + H+ + Diisohexadecanoylphosphatidylglycerol in the cytosol_0. isohexadecanoyl-Phosphatidylglycerophosphate phosphohydrolase (EC 3.1.3.27), encoded by Aeromonas_bestiarum_S9_bc9__testmultiplegenomes.RAST.CDS.164 or Aeromonas_bestiarum_S9_bc9__testmultiplegenomes.RAST.CDS.866.
- H2O + 2-hexadec-9-enoyl-sn-glycerol 3-phosphate ⇌ 2 H+ + Glycerol-3-phosphate + hexadecenoate in the cytosol_0. Lysophospholipase L2 (2-acylglycerophosphotidate, n-C16:1) (EC 3.1.1.5), encoded by Aeromonas_bestiarum_S9_bc9__testmultiplegenomes.RAST.CDS.813 or Aeromonas_bestiarum_S9_bc9__testmultiplegenomes.RAST.CDS.3592.
- Glycerol-3-phosphate + CDP-1,2-dioctadecanoylglycerol ⇌ CMP + Phosphatidylglycerophosphate dioctadecanoyl in the cytosol_0. Phosphatidylglycerol synthase (n-C18:0) (EC 2.7.8.5), encoded by Aeromonas_bestiarum_S9_bc9__testmultiplegenomes.RAST.CDS.714.
- H2O + Phosphatidylglycerophosphate dioctadecanoyl → Phosphate + H+ + Phosphatidylglycerol dioctadecanoyl in the cytosol_0. phosphatidylglycerol phosphate phosphatase (n-C18:0) (EC 3.1.3.27), encoded by Aeromonas_bestiarum_S9_bc9__testmultiplegenomes.RAST.CDS.164 or Aeromonas_bestiarum_S9_bc9__testmultiplegenomes.RAST.CDS.866.
- 2 Phosphatidylglycerol dioctadecanoyl → Stearoylcardiolipin (B. subtilis) + Glycerol in the cytosol_0. stearoyl-cardiolipin synthase, encoded by unknown gene.
- Glycerol-3-phosphate + Myristoyl-ACP → ACP + 1-tetradecanoyl-sn-glycerol 3-phosphate in the cytosol_0. glycerol-3-phosphate acyltransferase (C14:0) (EC 2.3.1.15), encoded by Aeromonas_bestiarum_S9_bc9__testmultiplegenomes.RAST.CDS.3519 or Aeromonas_bestiarum_S9_bc9__testmultiplegenomes.RAST.CDS.4526 or Aeromonas_bestiarum_S9_bc9__testmultiplegenomes.RAST.CDS.4527 or Aeromonas_bestiarum_S9_bc9__testmultiplegenomes.RAST.CDS.4528 or Aeromonas_bestiarum_S9_bc9__testmultiplegenomes.RAST.CDS.4525.
- H+ + Myristoyl-ACP + 1-tetradecanoyl-sn-glycerol 3-phosphate → ACP + 1,2-ditetradecanoyl-sn-glycerol 3-phosphate in the cytosol_0. 1-tetradecanoyl-sn-glycerol 3-phosphate O-acyltransferase (n-C14:0) (EC 2.3.1.51), encoded by Aeromonas_bestiarum_S9_bc9__testmultiplegenomes.RAST.CDS.4249.
- CTP + 1,2-ditetradecanoyl-sn-glycerol 3-phosphate → PPi + H+ + CDP-1,2-ditetradecanoylglycerol in the cytosol_0. CDP-diacylglycerol synthetase (n-C14:0) (EC 2.7.7.41), encoded by Aeromonas_bestiarum_S9_bc9__testmultiplegenomes.RAST.CDS.2442.
- L-Serine + CDP-1,2-ditetradecanoylglycerol → CMP + 2 H+ + phosphatidylserine ditetradecanoyl in the cytosol_0. Phosphatidylserine syntase (n-C14:0) (EC 2.7.8.8), encoded by Aeromonas_bestiarum_S9_bc9__testmultiplegenomes.RAST.CDS.3416.
- 2 H+ + phosphatidylserine ditetradecanoyl → CO2 + phosphatidylethanolamine ditetradecanoyl in the cytosol_0. Phosphatidylserine decarboxylase (n-C14:0) (EC 4.1.1.65), encoded by Aeromonas_bestiarum_S9_bc9__testmultiplegenomes.RAST.CDS.29 or Aeromonas_bestiarum_S9_bc9__testmultiplegenomes.RAST.CDS.3870.
- Glycerol-3-phosphate + CDP-1,2-ditetradecanoylglycerol ⇌ CMP + Phosphatidylglycerophosphate ditetradecanoyl in the cytosol_0. Phosphatidylglycerol synthase (n-C14:0) (EC 2.7.8.5), encoded by Aeromonas_bestiarum_S9_bc9__testmultiplegenomes.RAST.CDS.714.
- H2O + Phosphatidylglycerophosphate ditetradecanoyl → Phosphate + H+ + Phosphatidylglycerol ditetradecanoyl in the cytosol_0. phosphatidylglycerol phosphate phosphatase (n-C14:0) (EC 3.1.3.27), encoded by Aeromonas_bestiarum_S9_bc9__testmultiplegenomes.RAST.CDS.164 or Aeromonas_bestiarum_S9_bc9__testmultiplegenomes.RAST.CDS.866.
- H2O + 1-tetradecanoyl-sn-glycerol 3-phosphate ⇌ H+ + Glycerol-3-phosphate + Myristic acid in the cytosol_0. Lysophospholipase L1 (2-acylglycerophosphotidate, n-C14:0) (periplasm) (EC 3.1.1.5), encoded by Aeromonas_bestiarum_S9_bc9__testmultiplegenomes.RAST.CDS.813 or Aeromonas_bestiarum_S9_bc9__testmultiplegenomes.RAST.CDS.3592.
- Glycerol-3-phosphate + fa1coa → CoA + 1-isotetradecanoyl-sn-glycerol 3-phosphate in the cytosol_0. isotetradecanoyl-glycerol-3-phosphate O-acyltransferase (EC 2.3.1.15), encoded by Aeromonas_bestiarum_S9_bc9__testmultiplegenomes.RAST.CDS.4527 or Aeromonas_bestiarum_S9_bc9__testmultiplegenomes.RAST.CDS.4528 or Aeromonas_bestiarum_S9_bc9__testmultiplegenomes.RAST.CDS.4525 or Aeromonas_bestiarum_S9_bc9__testmultiplegenomes.RAST.CDS.3519 or Aeromonas_bestiarum_S9_bc9__testmultiplegenomes.RAST.CDS.4526.
- Glycerol-3-phosphate + Myristoyl-CoA → CoA + 1-tetradecanoyl-sn-glycerol 3-phosphate in the cytosol_0. myristoyl-glycerol-3-phosphate O-acyltransferase (EC 2.3.1.15), encoded by Aeromonas_bestiarum_S9_bc9__testmultiplegenomes.RAST.CDS.4526 or Aeromonas_bestiarum_S9_bc9__testmultiplegenomes.RAST.CDS.3519 or Aeromonas_bestiarum_S9_bc9__testmultiplegenomes.RAST.CDS.4525 or Aeromonas_bestiarum_S9_bc9__testmultiplegenomes.RAST.CDS.4528 or Aeromonas_bestiarum_S9_bc9__testmultiplegenomes.RAST.CDS.4527.
- 2 H+ + Glycerol-3-phosphate + Octadecenoyl-ACP → ACP + 1-octadec-11-enoyl-sn-glycerol 3-phosphate in the cytosol_0. glycerol-3-phosphate acyltransferase (C18:1) (EC 2.3.1.15), encoded by Aeromonas_bestiarum_S9_bc9__testmultiplegenomes.RAST.CDS.3519 or Aeromonas_bestiarum_S9_bc9__testmultiplegenomes.RAST.CDS.4526 or Aeromonas_bestiarum_S9_bc9__testmultiplegenomes.RAST.CDS.4527 or Aeromonas_bestiarum_S9_bc9__testmultiplegenomes.RAST.CDS.4528 or Aeromonas_bestiarum_S9_bc9__testmultiplegenomes.RAST.CDS.4525.
- H+ + Octadecenoyl-ACP + 1-octadec-11-enoyl-sn-glycerol 3-phosphate → ACP + 1,2-dioctadec-11-enoyl-sn-glycerol 3-phosphate in the cytosol_0. 1-octadec-7-enoyl-sn-glycerol 3-phosphate O-acyltransferase (n-C18:1) (EC 2.3.1.51), encoded by Aeromonas_bestiarum_S9_bc9__testmultiplegenomes.RAST.CDS.4249.
- ATP + 1,2-Diacyl-sn-glycerol dioctadec-11-enoyl ⇌ ADP + 1,2-dioctadec-11-enoyl-sn-glycerol 3-phosphate in the cytosol_0. diacylglycerol kinase (n-C18:1) (EC 2.7.1.107), encoded by Aeromonas_bestiarum_S9_bc9__testmultiplegenomes.RAST.CDS.806.
- CTP + 1,2-dioctadec-11-enoyl-sn-glycerol 3-phosphate → PPi + H+ + CDP-1,2-dioctadec-11-enoylglycerol in the cytosol_0. CDP-diacylglycerol synthetase (n-C18:1) (EC 2.7.7.41), encoded by Aeromonas_bestiarum_S9_bc9__testmultiplegenomes.RAST.CDS.2442.
- L-Serine + CDP-1,2-dioctadec-11-enoylglycerol → CMP + 2 H+ + phosphatidylserine dioctadec-11-enoyl in the cytosol_0. Phosphatidylserine syntase (n-C18:1) (EC 2.7.8.8), encoded by Aeromonas_bestiarum_S9_bc9__testmultiplegenomes.RAST.CDS.3416.
- 2 H+ + phosphatidylserine dioctadec-11-enoyl → CO2 + phosphatidylethanolamine dioctadec-11-enoyl in the cytosol_0. Phosphatidylserine decarboxylase (n-C18:1) (EC 4.1.1.65), encoded by Aeromonas_bestiarum_S9_bc9__testmultiplegenomes.RAST.CDS.29 or Aeromonas_bestiarum_S9_bc9__testmultiplegenomes.RAST.CDS.3870.
- Glycerol-3-phosphate + CDP-1,2-ditetradec-7-enoylglycerol ⇌ CMP + Phosphatidylglycerophosphate ditetradec-7-enoyl in the cytosol_0. Phosphatidylglycerol synthase (n-C14:1) (EC 2.7.8.5), encoded by Aeromonas_bestiarum_S9_bc9__testmultiplegenomes.RAST.CDS.714.
- H2O + Phosphatidylglycerophosphate ditetradec-7-enoyl → Phosphate + H+ + Phosphatidylglycerol ditetradec-7-enoyl in the cytosol_0. phosphatidylglycerol phosphate phosphatase (n-C14:1) (EC 3.1.3.27), encoded by Aeromonas_bestiarum_S9_bc9__testmultiplegenomes.RAST.CDS.164 or Aeromonas_bestiarum_S9_bc9__testmultiplegenomes.RAST.CDS.866.
- H2O + 2-tetradecanoyl-sn-glycerol 3-phosphate ⇌ 2 H+ + Glycerol-3-phosphate + Myristic acid in the cytosol_0. Lysophospholipase L2 (2-acylglycerophosphotidate, n-C14:0) (EC 3.1.1.5), encoded by Aeromonas_bestiarum_S9_bc9__testmultiplegenomes.RAST.CDS.813 or Aeromonas_bestiarum_S9_bc9__testmultiplegenomes.RAST.CDS.3592.
- H2O + Glycerophosphoserine ⇌ L-Serine + H+ + Glycerol-3-phosphate in the cytosol_0. Glycerophosphodiester phosphodiesterase (Glycerophosphoserine) (EC 3.1.4.46), encoded by Aeromonas_bestiarum_S9_bc9__testmultiplegenomes.RAST.CDS.274.
- L-Serine + CDP-1,2-diisohexadecanoylglycerol → CMP + 2 H+ + Diisohexadecanoylphosphatidylserine in the cytosol_0. isohexadecanoyl-CDPdiacylglycerol-serine O-phosphatidyltransferase (EC 2.7.8.8), encoded by Aeromonas_bestiarum_S9_bc9__testmultiplegenomes.RAST.CDS.3416.
- 2 H+ + Diisohexadecanoylphosphatidylserine → CO2 + Diisohexadecanoylphosphatidylethanolamine in the cytosol_0. isohexadecanoyl-phosphatidylserine decarboxylase (EC 4.1.1.65), encoded by Aeromonas_bestiarum_S9_bc9__testmultiplegenomes.RAST.CDS.3870 or Aeromonas_bestiarum_S9_bc9__testmultiplegenomes.RAST.CDS.29.
- L-Serine + CDP-1,2-diisotetradecanoylglycerol → CMP + 2 H+ + Diisotetradecanoylphosphatidylserine in the cytosol_0. isotetradecanoyl-CDPdiacylglycerol-serine O-phosphatidyltransferase (EC 2.7.8.8), encoded by Aeromonas_bestiarum_S9_bc9__testmultiplegenomes.RAST.CDS.3416.
- 2 H+ + Diisotetradecanoylphosphatidylserine → CO2 + Diisotetradecanoylphosphatidylethanolamine in the cytosol_0. isotetradecanoyl-phosphatidylserine decarboxylase (EC 4.1.1.65), encoded by Aeromonas_bestiarum_S9_bc9__testmultiplegenomes.RAST.CDS.29 or Aeromonas_bestiarum_S9_bc9__testmultiplegenomes.RAST.CDS.3870.
- L-Serine + CDP-1,2-dihexadec-9-enoylglycerol → CMP + 2 H+ + phosphatidylserine dihexadec-9-enoyl in the cytosol_0. Phosphatidylserine syntase (n-C16:1) (EC 2.7.8.8), encoded by Aeromonas_bestiarum_S9_bc9__testmultiplegenomes.RAST.CDS.3416.
- 2 H+ + phosphatidylserine dihexadec-9-enoyl → CO2 + phosphatidylethanolamine dihexadec-9enoyl in the cytosol_0. Phosphatidylserine decarboxylase (n-C16:1) (EC 4.1.1.65), encoded by Aeromonas_bestiarum_S9_bc9__testmultiplegenomes.RAST.CDS.3870 or Aeromonas_bestiarum_S9_bc9__testmultiplegenomes.RAST.CDS.29.
- L-Serine + CDP-1,2-dianteisopentadecanoylglycerol → CMP + 2 H+ + Dianteisopentadecanoylphosphatidylserine in the cytosol_0. anteisopentadecanoyl-CDPdiacylglycerol-serine O-phosphatidyltransferase (EC 2.7.8.8), encoded by Aeromonas_bestiarum_S9_bc9__testmultiplegenomes.RAST.CDS.3416.
- 2 H+ + Dianteisopentadecanoylphosphatidylserine → CO2 + Dianteisopentadecanoylphosphatidylethanolamine in the cytosol_0. anteisopentadecanoyl-phosphatidylserine decarboxylase (EC 4.1.1.65), encoded by Aeromonas_bestiarum_S9_bc9__testmultiplegenomes.RAST.CDS.29 or Aeromonas_bestiarum_S9_bc9__testmultiplegenomes.RAST.CDS.3870.
- L-Serine + CDP-1,2-dianteisoheptadecanoylglycerol → CMP + 2 H+ + Dianteisoheptadecanoylphosphatidylserine in the cytosol_0. anteisoheptadecanoyl-CDPdiacylglycerol-serine O-phosphatidyltransferase (EC 2.7.8.8), encoded by Aeromonas_bestiarum_S9_bc9__testmultiplegenomes.RAST.CDS.3416.
- 2 H+ + Dianteisoheptadecanoylphosphatidylserine → CO2 + Dianteisoheptadecanoylphosphatidylethanolamine in the cytosol_0. anteisoheptadecanoyl-phosphatidylserine decarboxylase (EC 4.1.1.65), encoded by Aeromonas_bestiarum_S9_bc9__testmultiplegenomes.RAST.CDS.3870 or Aeromonas_bestiarum_S9_bc9__testmultiplegenomes.RAST.CDS.29.
- L-Serine + CDP-1,2-dioctadecanoylglycerol → CMP + 2 H+ + phosphatidylserine dioctadecanoyl in the cytosol_0. Phosphatidylserine syntase (n-C18:0) (EC 2.7.8.8), encoded by Aeromonas_bestiarum_S9_bc9__testmultiplegenomes.RAST.CDS.3416.
- 2 H+ + phosphatidylserine dioctadecanoyl → CO2 + phosphatidylethanolamine dioctadecanoyl in the cytosol_0. Phosphatidylserine decarboxylase (n-C18:0) (EC 4.1.1.65), encoded by Aeromonas_bestiarum_S9_bc9__testmultiplegenomes.RAST.CDS.29 or Aeromonas_bestiarum_S9_bc9__testmultiplegenomes.RAST.CDS.3870.
- L-Serine + CDP-1,2-didodecanoylglycerol → CMP + 2 H+ + phosphatidylserine didodecanoyl in the cytosol_0. Phosphatidylserine syntase (n-C12:0) (EC 2.7.8.8), encoded by Aeromonas_bestiarum_S9_bc9__testmultiplegenomes.RAST.CDS.3416.
- 2 H+ + phosphatidylserine didodecanoyl → CO2 + phosphatidylethanolamine didodecanoyl in the cytosol_0. Phosphatidylserine decarboxylase (n-C12:0) (EC 4.1.1.65), encoded by Aeromonas_bestiarum_S9_bc9__testmultiplegenomes.RAST.CDS.3870 or Aeromonas_bestiarum_S9_bc9__testmultiplegenomes.RAST.CDS.29.
- L-Serine + CDP-1,2-diisopentadecanoylglycerol → CMP + 2 H+ + Diisopentadecanoylphosphatidylserine in the cytosol_0. isopentadecanoyl-CDPdiacylglycerol-serine O-phosphatidyltransferase (EC 2.7.8.8), encoded by Aeromonas_bestiarum_S9_bc9__testmultiplegenomes.RAST.CDS.3416.
- 2 H+ + Diisopentadecanoylphosphatidylserine → CO2 + Diisopentadecanoylphosphatidylethanolamine in the cytosol_0. isopentadecanoyl-phosphatidylserine decarboxylase (EC 4.1.1.65), encoded by Aeromonas_bestiarum_S9_bc9__testmultiplegenomes.RAST.CDS.29 or Aeromonas_bestiarum_S9_bc9__testmultiplegenomes.RAST.CDS.3870.
- L-Serine + CDP-1,2-diisoheptadecanoylglycerol → CMP + 2 H+ + Diisoheptadecanoylphosphatidylserine in the cytosol_0. isoheptadecanoyl-CDPdiacylglycerol-serine O-phosphatidyltransferase (EC 2.7.8.8), encoded by Aeromonas_bestiarum_S9_bc9__testmultiplegenomes.RAST.CDS.3416.
- 2 H+ + Diisoheptadecanoylphosphatidylserine → CO2 + Diisoheptadecanoylphosphatidylethanolamine in the cytosol_0. isoheptadecanoyl-phosphatidylserine decarboxylase (EC 4.1.1.65), encoded by Aeromonas_bestiarum_S9_bc9__testmultiplegenomes.RAST.CDS.3870 or Aeromonas_bestiarum_S9_bc9__testmultiplegenomes.RAST.CDS.29.
- L-Serine + CDP-1,2-ditetradec-7-enoylglycerol → CMP + 2 H+ + phosphatidylserine ditetradec-7-enoyl in the cytosol_0. Phosphatidylserine syntase (n-C14:1) (EC 2.7.8.8), encoded by Aeromonas_bestiarum_S9_bc9__testmultiplegenomes.RAST.CDS.3416.
- 2 H+ + phosphatidylserine ditetradec-7-enoyl → CO2 + phosphatidylethanolamine ditetradec-7-enoyl in the cytosol_0. Phosphatidylserine decarboxylase (n-C14:1) (EC 4.1.1.65), encoded by Aeromonas_bestiarum_S9_bc9__testmultiplegenomes.RAST.CDS.29 or Aeromonas_bestiarum_S9_bc9__testmultiplegenomes.RAST.CDS.3870.
- L-Serine + CDP-1,2-dihexadecanoylglycerol → CMP + 2 H+ + phosphatidylserine dihexadecanoyl in the cytosol_0. Phosphatidylserine syntase (n-C16:0) (EC 2.7.8.8), encoded by Aeromonas_bestiarum_S9_bc9__testmultiplegenomes.RAST.CDS.3416.
- 2 H+ + phosphatidylserine dihexadecanoyl → CO2 + phosphatidylethanolamine dihexadecanoyl in the cytosol_0. Phosphatidylserine decarboxylase (n-C16:0) (EC 4.1.1.65), encoded by Aeromonas_bestiarum_S9_bc9__testmultiplegenomes.RAST.CDS.3870 or Aeromonas_bestiarum_S9_bc9__testmultiplegenomes.RAST.CDS.29.
- Glycerol-3-phosphate + fa12coa → CoA + 1-anteisoheptadecanoyl-sn-glycerol 3-phosphate in the cytosol_0. anteisoheptadecanoyl-glycerol-3-phosphate O-acyltransferase (EC 2.3.1.15), encoded by Aeromonas_bestiarum_S9_bc9__testmultiplegenomes.RAST.CDS.3519 or Aeromonas_bestiarum_S9_bc9__testmultiplegenomes.RAST.CDS.4526 or Aeromonas_bestiarum_S9_bc9__testmultiplegenomes.RAST.CDS.4527 or Aeromonas_bestiarum_S9_bc9__testmultiplegenomes.RAST.CDS.4528 or Aeromonas_bestiarum_S9_bc9__testmultiplegenomes.RAST.CDS.4525.
- H+ + Glycerol-3-phosphate + Palmitoyl-CoA → CoA + 1-hexadecanoyl-sn-glycerol 3-phosphate in the cytosol_0. glycerol 3 phosphate acyl coa acyltransferase 16 0 (EC 2.3.1.15), encoded by Aeromonas_bestiarum_S9_bc9__testmultiplegenomes.RAST.CDS.4527 or Aeromonas_bestiarum_S9_bc9__testmultiplegenomes.RAST.CDS.4525 or Aeromonas_bestiarum_S9_bc9__testmultiplegenomes.RAST.CDS.4528 or Aeromonas_bestiarum_S9_bc9__testmultiplegenomes.RAST.CDS.3519 or Aeromonas_bestiarum_S9_bc9__testmultiplegenomes.RAST.CDS.4526.
- Glycerol-3-phosphate + CDP-1,2-dianteisoheptadecanoylglycerol ⇌ CMP + Dianteisoheptadecanoylphosphatidylglycerophosphate in the cytosol_0. anteisoheptadecanoyl-CDPdiacylglycerol:sn-glycerol-3-phosphate 3-phosphatidyltransferase (EC 2.7.8.5), encoded by Aeromonas_bestiarum_S9_bc9__testmultiplegenomes.RAST.CDS.714.
- H2O + Dianteisoheptadecanoylphosphatidylglycerophosphate → Phosphate + H+ + Dianteisoheptadecanoylphosphatidylglycerol in the cytosol_0. anteisoheptadecanoyl-Phosphatidylglycerophosphate phosphohydrolase (EC 3.1.3.27), encoded by Aeromonas_bestiarum_S9_bc9__testmultiplegenomes.RAST.CDS.164 or Aeromonas_bestiarum_S9_bc9__testmultiplegenomes.RAST.CDS.866.
- Glycerol-3-phosphate + CDP-1,2-diisoheptadecanoylglycerol ⇌ CMP + Diisoheptadecanoylphosphatidylglycerophosphate in the cytosol_0. isoheptadecanoyl-CDPdiacylglycerol:sn-glycerol-3-phosphate 3-phosphatidyltransferase (EC 2.7.8.5), encoded by Aeromonas_bestiarum_S9_bc9__testmultiplegenomes.RAST.CDS.714.
- H2O + Diisoheptadecanoylphosphatidylglycerophosphate → Phosphate + H+ + Diisoheptadecanoylphosphatidylglycerol in the cytosol_0. isoheptadecanoyl-Phosphatidylglycerophosphate phosphohydrolase (EC 3.1.3.27), encoded by Aeromonas_bestiarum_S9_bc9__testmultiplegenomes.RAST.CDS.164 or Aeromonas_bestiarum_S9_bc9__testmultiplegenomes.RAST.CDS.866.
- 2 H+ + Glycerol-3-phosphate + Palmitoyl-ACP → ACP + 1-hexadecanoyl-sn-glycerol 3-phosphate in the cytosol_0. glycerol-3-phosphate acyltransferase (C16:0) (EC 2.3.1.15), encoded by (Aeromonas_bestiarum_S9_bc9__testmultiplegenomes.RAST.CDS.4526 or Aeromonas_bestiarum_S9_bc9__testmultiplegenomes.RAST.CDS.3519 or Aeromonas_bestiarum_S9_bc9__testmultiplegenomes.RAST.CDS.4525 or Aeromonas_bestiarum_S9_bc9__testmultiplegenomes.RAST.CDS.4528 or Aeromonas_bestiarum_S9_bc9__testmultiplegenomes.RAST.CDS.4527) or (Aeromonas_bestiarum_S9_bc9__testmultiplegenomes.RAST.CDS.87 or Aeromonas_bestiarum_S9_bc9__testmultiplegenomes.RAST.CDS.1367 or Aeromonas_bestiarum_S9_bc9__testmultiplegenomes.RAST.CDS.86).
- H2O + 1-hexadec-9-enoyl-sn-glycerol 3-phosphate ⇌ 2 H+ + Glycerol-3-phosphate + hexadecenoate in the cytosol_0. Lysophospholipase L1 (2-acylglycerophosphotidate, n-C16:1) (periplasm) (EC 3.1.1.5), encoded by Aeromonas_bestiarum_S9_bc9__testmultiplegenomes.RAST.CDS.813 or Aeromonas_bestiarum_S9_bc9__testmultiplegenomes.RAST.CDS.3592.
- Glycerol-3-phosphate + CDP-1,2-diisotetradecanoylglycerol ⇌ CMP + Diisotetradecanoylphosphatidylglycerophosphate in the cytosol_0. isotetradecanoyl-CDPdiacylglycerol:sn-glycerol-3-phosphate 3-phosphatidyltransferase (EC 2.7.8.5), encoded by Aeromonas_bestiarum_S9_bc9__testmultiplegenomes.RAST.CDS.714.
- H2O + Diisotetradecanoylphosphatidylglycerophosphate → Phosphate + H+ + Diisotetradecanoylphosphatidylglycerol in the cytosol_0. isotetradecanoyl-Phosphatidylglycerophosphate phosphohydrolase (EC 3.1.3.27), encoded by Aeromonas_bestiarum_S9_bc9__testmultiplegenomes.RAST.CDS.164 or Aeromonas_bestiarum_S9_bc9__testmultiplegenomes.RAST.CDS.866.
- Glycerol-3-phosphate + CDP-1,2-didodecanoylglycerol ⇌ CMP + Phosphatidylglycerophosphate didodecanoyl in the cytosol_0. Phosphatidylglycerol synthase (n-C12:0) (EC 2.7.8.5), encoded by Aeromonas_bestiarum_S9_bc9__testmultiplegenomes.RAST.CDS.714.
- H2O + Phosphatidylglycerophosphate didodecanoyl → Phosphate + H+ + Phosphatidylglycerol didodecanoyl in the cytosol_0. phosphatidylglycerol phosphate phosphatase (n-C14:0) (EC 3.1.3.27), encoded by Aeromonas_bestiarum_S9_bc9__testmultiplegenomes.RAST.CDS.164 or Aeromonas_bestiarum_S9_bc9__testmultiplegenomes.RAST.CDS.866.
- Glycerol-3-phosphate + CDP-1,2-dihexadec-9-enoylglycerol ⇌ CMP + Phosphatidylglycerophosphate dihexadec-9-enoyl in the cytosol_0. Phosphatidylglycerol synthase (n-C16:1) (EC 2.7.8.5), encoded by Aeromonas_bestiarum_S9_bc9__testmultiplegenomes.RAST.CDS.714.
- H2O + Phosphatidylglycerophosphate dihexadec-9-enoyl → Phosphate + H+ + Phosphatidylglycerol dihexadec-9-enoyl in the cytosol_0. phosphatidylglycerol phosphate phosphatase (n-C16:1) (EC 3.1.3.27), encoded by Aeromonas_bestiarum_S9_bc9__testmultiplegenomes.RAST.CDS.164 or Aeromonas_bestiarum_S9_bc9__testmultiplegenomes.RAST.CDS.866.
- H2O + 1-Acyl-sn-glycero-3-phosphoglycerol hexadec-9-enoyl ⇌ H+ + Glycerophosphoglycerol + hexadecenoate in the cytosol_0. Lysophospholipase L1 (2-acylglycerophosphoglycerol, n-C16:1) (periplasm) (EC 3.1.1.5), encoded by Aeromonas_bestiarum_S9_bc9__testmultiplegenomes.RAST.CDS.813 or Aeromonas_bestiarum_S9_bc9__testmultiplegenomes.RAST.CDS.3592.
- H2O + Glycerophosphoglycerol → H+ + Glycerol-3-phosphate + Glycerol in the cytosol_0. Glycerophosphodiester phosphodiesterase (Glycerophosphoglycerol) (EC 3.1.4.46), encoded by Aeromonas_bestiarum_S9_bc9__testmultiplegenomes.RAST.CDS.274.
- H2O + 2-Acyl-sn-glycero-3-phosphoglycerol dodecanoyl ⇌ H+ + ddca + Glycerophosphoglycerol in the cytosol_0. Lysophospholipase L2 (2-acylglycerophosphoglycerol, n-C12:0) (EC 3.1.1.5), encoded by Aeromonas_bestiarum_S9_bc9__testmultiplegenomes.RAST.CDS.813 or Aeromonas_bestiarum_S9_bc9__testmultiplegenomes.RAST.CDS.3592.
- H2O + 1-Acyl-sn-glycero-3-phosphoethanolamine dodecanoyl ⇌ H+ + Glycerophosphoethanolamine + ddca in the cytosol_0. Lysophospholipase L1 (2-acylglycerophosphoethanolamine, n-C12:0) (periplasm) (EC 3.1.1.5), encoded by Aeromonas_bestiarum_S9_bc9__testmultiplegenomes.RAST.CDS.813 or Aeromonas_bestiarum_S9_bc9__testmultiplegenomes.RAST.CDS.3592.
- H2O + 2-Acyl-sn-glycero-3-phosphoethanolamine octadec-11-enoyl ⇌ H+ + Glycerophosphoethanolamine + octadecenoate in the cytosol_0. Lysophospholipase L2 (2-acylglycerophosphoethanolamine, n-C18:1) (EC 3.1.1.5), encoded by Aeromonas_bestiarum_S9_bc9__testmultiplegenomes.RAST.CDS.813 or Aeromonas_bestiarum_S9_bc9__testmultiplegenomes.RAST.CDS.3592.
- H2O + 2-Acyl-sn-glycero-3-phosphoethanolamine (n-C18:0) ⇌ H+ + Glycerophosphoethanolamine + ocdca in the cytosol_0. Lysophospholipase L2 (2-acylglycerophosphoethanolamine, n-C18:0) (EC 3.1.1.5), encoded by Aeromonas_bestiarum_S9_bc9__testmultiplegenomes.RAST.CDS.813 or Aeromonas_bestiarum_S9_bc9__testmultiplegenomes.RAST.CDS.3592.
- H2O + 1-Acyl-sn-glycero-3-phosphoethanolamine tetradecanoyl ⇌ H+ + Glycerophosphoethanolamine + Myristic acid in the cytosol_0. Lysophospholipase L1 (2-acylglycerophosphoethanolamine, n-C14:0) (periplasm) (EC 3.1.1.5), encoded by Aeromonas_bestiarum_S9_bc9__testmultiplegenomes.RAST.CDS.813 or Aeromonas_bestiarum_S9_bc9__testmultiplegenomes.RAST.CDS.3592.
- H2O + 1-Acyl-sn-glycero-3-phosphoethanolamine hexadecanoyl ⇌ H+ + Palmitate + Glycerophosphoethanolamine in the cytosol_0. Lysophospholipase L1 (2-acylglycerophosphoethanolamine, n-C16:0) (periplasm) (EC 3.1.1.5), encoded by Aeromonas_bestiarum_S9_bc9__testmultiplegenomes.RAST.CDS.813 or Aeromonas_bestiarum_S9_bc9__testmultiplegenomes.RAST.CDS.3592.
- H2O + 1-Acyl-sn-glycero-3-phosphoglycerol hexadecanoyl ⇌ H+ + Palmitate + Glycerophosphoglycerol in the cytosol_0. Lysophospholipase L1 (2-acylglycerophosphoglycerol, n-C16:0) (periplasm) (EC 3.1.1.5), encoded by Aeromonas_bestiarum_S9_bc9__testmultiplegenomes.RAST.CDS.813 or Aeromonas_bestiarum_S9_bc9__testmultiplegenomes.RAST.CDS.3592.
- H2O + 1-Acyl-sn-glycero-3-phosphoglycerol octadecanoyl ⇌ H+ + ocdca + Glycerophosphoglycerol in the cytosol_0. Lysophospholipase L1 (2-acylglycerophosphoglycerol, n-C18:0) (periplasm) (EC 3.1.1.5), encoded by Aeromonas_bestiarum_S9_bc9__testmultiplegenomes.RAST.CDS.813 or Aeromonas_bestiarum_S9_bc9__testmultiplegenomes.RAST.CDS.3592.
- H2O + 2-Acyl-sn-glycero-3-phosphoglycerol octadecanoyl ⇌ H+ + ocdca + Glycerophosphoglycerol in the cytosol_0. Lysophospholipase L2 (2-acylglycerophosphoglycerol, n-C18:0) (EC 3.1.1.5), encoded by Aeromonas_bestiarum_S9_bc9__testmultiplegenomes.RAST.CDS.813 or Aeromonas_bestiarum_S9_bc9__testmultiplegenomes.RAST.CDS.3592.
- 2-octadecanoyl-sn-glycerol 3-phosphate + H+ + ocdca → H2O + 1,2-dioctadecanoyl-sn-glycerol 3-phosphate in the cytosol_0. Phospholipase A1 (phosphatidate, n-C18:0) (periplasm) (EC 3.1.1.32), encoded by unknown gene.
- CTP + 1,2-dioctadecanoyl-sn-glycerol 3-phosphate → PPi + H+ + CDP-1,2-dioctadecanoylglycerol in the cytosol_0. CDP-diacylglycerol synthetase (n-C18:0) (EC 2.7.7.41), encoded by Aeromonas_bestiarum_S9_bc9__testmultiplegenomes.RAST.CDS.2442.
- H2O + 1-Acyl-sn-glycero-3-phosphoglycerol tetradec-7-enoyl ⇌ H+ + Glycerophosphoglycerol + tetradecenoate in the cytosol_0. Lysophospholipase L1 (2-acylglycerophosphoglycerol, n-C14:1) (periplasm) (EC 3.1.1.5), encoded by Aeromonas_bestiarum_S9_bc9__testmultiplegenomes.RAST.CDS.813 or Aeromonas_bestiarum_S9_bc9__testmultiplegenomes.RAST.CDS.3592.
- H2O + 2-Acyl-sn-glycero-3-phosphoglycerol tetradecanoyl ⇌ H+ + Glycerophosphoglycerol + Myristic acid in the cytosol_0. Lysophospholipase L2 (2-acylglycerophosphoglycerol, n-C14:0) (EC 3.1.1.5), encoded by Aeromonas_bestiarum_S9_bc9__testmultiplegenomes.RAST.CDS.813 or Aeromonas_bestiarum_S9_bc9__testmultiplegenomes.RAST.CDS.3592.
- H2O + 2-Acyl-sn-glycero-3-phosphoglycerol octadec-11-enoyl ⇌ H+ + Glycerophosphoglycerol + octadecenoate in the cytosol_0. Lysophospholipase L2 (2-acylglycerophosphoglycerol, n-C18:1) (EC 3.1.1.5), encoded by Aeromonas_bestiarum_S9_bc9__testmultiplegenomes.RAST.CDS.813 or Aeromonas_bestiarum_S9_bc9__testmultiplegenomes.RAST.CDS.3592.
- H2O + 1-Acyl-sn-glycero-3-phosphoglycerol dodecanoyl ⇌ H+ + ddca + Glycerophosphoglycerol in the cytosol_0. Lysophospholipase L1 (2-acylglycerophosphoglycerol, n-C12:0) (periplasm) (EC 3.1.1.5), encoded by Aeromonas_bestiarum_S9_bc9__testmultiplegenomes.RAST.CDS.813 or Aeromonas_bestiarum_S9_bc9__testmultiplegenomes.RAST.CDS.3592.
- H2O + 1-Acyl-sn-glycero-3-phosphoglycerol tetradecanoyl ⇌ H+ + Glycerophosphoglycerol + Myristic acid in the cytosol_0. Lysophospholipase L1 (2-acylglycerophosphoglycerol, n-C14:0) (periplasm) (EC 3.1.1.5), encoded by Aeromonas_bestiarum_S9_bc9__testmultiplegenomes.RAST.CDS.813 or Aeromonas_bestiarum_S9_bc9__testmultiplegenomes.RAST.CDS.3592.
- H2O + 1-Acyl-sn-glycero-3-phosphoglycerol octadec-11-enoyl ⇌ H+ + Glycerophosphoglycerol + octadecenoate in the cytosol_0. Lysophospholipase L1 (2-acylglycerophosphoglycerol, n-C18:1) (periplasm) (EC 3.1.1.5), encoded by Aeromonas_bestiarum_S9_bc9__testmultiplegenomes.RAST.CDS.813 or Aeromonas_bestiarum_S9_bc9__testmultiplegenomes.RAST.CDS.3592.
- H2O + 2-Acyl-sn-glycero-3-phosphoglycerol hexadec-9-enoyl ⇌ H+ + Glycerophosphoglycerol + hexadecenoate in the cytosol_0. Lysophospholipase L2 (2-acylglycerophosphoglycerol, n-C16:1) (EC 3.1.1.5), encoded by Aeromonas_bestiarum_S9_bc9__testmultiplegenomes.RAST.CDS.813 or Aeromonas_bestiarum_S9_bc9__testmultiplegenomes.RAST.CDS.3592.
- ATP + CoA + hexadecenoate → PPi + AMP + Hexadecenoyl-CoA in the cytosol_0. fatty-acid--CoA ligase (hexadecenoate), peroxisomal, encoded by Aeromonas_bestiarum_S9_bc9__testmultiplegenomes.RAST.CDS.263 or Aeromonas_bestiarum_S9_bc9__testmultiplegenomes.RAST.CDS.2730 or Aeromonas_bestiarum_S9_bc9__testmultiplegenomes.RAST.CDS.2949 or Aeromonas_bestiarum_S9_bc9__testmultiplegenomes.RAST.CDS.1075 or Aeromonas_bestiarum_S9_bc9__testmultiplegenomes.RAST.CDS.1417.
- H2O + 2-Acyl-sn-glycero-3-phosphoethanolamine hexadec-9-enoyl ⇌ H+ + Glycerophosphoethanolamine + hexadecenoate in the cytosol_0. Lysophospholipase L2 (2-acylglycerophosphoethanolamine, n-C16:1) (EC 3.1.1.5), encoded by Aeromonas_bestiarum_S9_bc9__testmultiplegenomes.RAST.CDS.813 or Aeromonas_bestiarum_S9_bc9__testmultiplegenomes.RAST.CDS.3592.
- H2O + 1-Acyl-sn-glycero-3-phosphoethanolamine tetradec-7-enoyl ⇌ H+ + Glycerophosphoethanolamine + tetradecenoate in the cytosol_0. Lysophospholipase L1 (2-acylglycerophosphoethanolamine, n-C14:1) (periplasm) (EC 3.1.1.5), encoded by Aeromonas_bestiarum_S9_bc9__testmultiplegenomes.RAST.CDS.813 or Aeromonas_bestiarum_S9_bc9__testmultiplegenomes.RAST.CDS.3592.
- ATP + CoA + octadecenoate → PPi + AMP + Octadecenoyl-CoA in the cytosol_0. fatty-acid--CoA ligase (octadecenoate), encoded by Aeromonas_bestiarum_S9_bc9__testmultiplegenomes.RAST.CDS.2730 or Aeromonas_bestiarum_S9_bc9__testmultiplegenomes.RAST.CDS.263 or Aeromonas_bestiarum_S9_bc9__testmultiplegenomes.RAST.CDS.1075 or Aeromonas_bestiarum_S9_bc9__testmultiplegenomes.RAST.CDS.2949 or Aeromonas_bestiarum_S9_bc9__testmultiplegenomes.RAST.CDS.1417.
- → DNA replication in the cytosol_0. DNA replication, encoded by Aeromonas_bestiarum_S9_bc9__testmultiplegenomes.RAST.CDS.1980 or (Aeromonas_bestiarum_S9_bc9__testmultiplegenomes.RAST.CDS.1410 and Aeromonas_bestiarum_S9_bc9__testmultiplegenomes.RAST.CDS.3994 and Aeromonas_bestiarum_S9_bc9__testmultiplegenomes.RAST.CDS.3616 and Aeromonas_bestiarum_S9_bc9__testmultiplegenomes.RAST.CDS.3618 and Aeromonas_bestiarum_S9_bc9__testmultiplegenomes.RAST.CDS.3787 and Aeromonas_bestiarum_S9_bc9__testmultiplegenomes.RAST.CDS.1362 and Aeromonas_bestiarum_S9_bc9__testmultiplegenomes.RAST.CDS.232 and Aeromonas_bestiarum_S9_bc9__testmultiplegenomes.RAST.CDS.377 and Aeromonas_bestiarum_S9_bc9__testmultiplegenomes.RAST.CDS.2431 and Aeromonas_bestiarum_S9_bc9__testmultiplegenomes.RAST.CDS.1284 and Aeromonas_bestiarum_S9_bc9__testmultiplegenomes.RAST.CDS.565 and Aeromonas_bestiarum_S9_bc9__testmultiplegenomes.RAST.CDS.564 and Aeromonas_bestiarum_S9_bc9__testmultiplegenomes.RAST.CDS.2396 and Aeromonas_bestiarum_S9_bc9__testmultiplegenomes.RAST.CDS.3619) or Aeromonas_bestiarum_S9_bc9__testmultiplegenomes.RAST.CDS.1510 or Aeromonas_bestiarum_S9_bc9__testmultiplegenomes.RAST.CDS.4282 or Aeromonas_bestiarum_S9_bc9__testmultiplegenomes.RAST.CDS.2832.
- H2O + ATP + GTP + Sulfate → Phosphate + PPi + GDP + H+ + APS in the cytosol_0. Sulfate adenyltransferase, encoded by Aeromonas_bestiarum_S9_bc9__testmultiplegenomes.RAST.CDS.4406 and Aeromonas_bestiarum_S9_bc9__testmultiplegenomes.RAST.CDS.4407.
- NADP + L-Allothreonine ⇌ NADPH + H+ + L-2-Amino-acetoacetate in the cytosol_0. L-allo-threonine dehydrogenase, encoded by Aeromonas_bestiarum_S9_bc9__testmultiplegenomes.RAST.CDS.3199.
- Succinylbenzoyl-CoA → CoA + 1-4-Dihydroxy-2-naphthoate in the cytosol_0. O-Succinylbenzoyl-CoA 1,4-dihydroxy-2-naphthoate-lyase (EC 4.1.3.36), encoded by Aeromonas_bestiarum_S9_bc9__testmultiplegenomes.RAST.CDS.3170.
- 12-methyl-3-hydroxy-tetra-decanoyl-ACP ⇌ H2O + 12-methyl-trans-tetra-dec-2-enoyl-ACP in the cytosol_0. 12-methyl-3-hydroxy-tetra-decanoyl-ACP hydro-lyase (EC 4.2.1.0), encoded by Aeromonas_bestiarum_S9_bc9__testmultiplegenomes.RAST.CDS.1335.
- H2O + LACT ⇌ D-Glucose + Galactose in the cytosol_0. Lactose galactohydrolase (EC 3.2.1.108, 3.2.1.23), encoded by Aeromonas_bestiarum_S9_bc9__testmultiplegenomes.RAST.CDS.3852.
- H2O + Maltopentaose ⇌ D-Glucose + Maltotetraose in the cytosol_0. Maltodextrin glucosidase (maltopentaose), encoded by Aeromonas_bestiarum_S9_bc9__testmultiplegenomes.RAST.CDS.3798.
- H2O + Maltohexaose ⇌ D-Glucose + Maltopentaose in the cytosol_0. Maltodextrin glucosidase (maltohexaose), encoded by Aeromonas_bestiarum_S9_bc9__testmultiplegenomes.RAST.CDS.3798.
- Maltose + Maltohexaose ⇌ D-Glucose + Maltoheptaose in the cytosol_0. Amylomaltase (maltohexaose) (EC 2.4.1.25), encoded by Aeromonas_bestiarum_S9_bc9__testmultiplegenomes.RAST.CDS.4358.
- Phosphate + Maltopentaose ⇌ Glucose-1-phosphate + Maltotetraose in the cytosol_0. Maltodextrin phosphorylase (maltopentaose), encoded by Aeromonas_bestiarum_S9_bc9__testmultiplegenomes.RAST.CDS.1190.
- Phosphate + Maltohexaose ⇌ Glucose-1-phosphate + Maltopentaose in the cytosol_0. Maltodextrin phosphorylase (maltohexaose), encoded by Aeromonas_bestiarum_S9_bc9__testmultiplegenomes.RAST.CDS.1190.
- H2O + Bis(5'-adenosyl) pentaphosphate ⇌ ATP + ADP in the cytosol_0. P1 P5 bis5 adenosylpentaphosphate nucleotidohydrolase ATP forming (EC 3.6.1.61), encoded by Aeromonas_bestiarum_S9_bc9__testmultiplegenomes.RAST.CDS.2724.
- 8-methyl-3-hydroxy-decanoyl-ACP ⇌ H2O + 8-methyl-trans-dec-2-enoyl-ACP in the cytosol_0. 8-methyl-3-hydroxy-decanoyl-ACP hydro-lyase (EC 4.2.1.0), encoded by Aeromonas_bestiarum_S9_bc9__testmultiplegenomes.RAST.CDS.1335.
- S-Adenosyl-L-methionine + Tetrahydropteroyltri-L-glutamate → S-Adenosyl-homocysteine + H+ + 5-Methyltetrahydropteroyltri-L-glutamate in the cytosol_0. Methyltransferase (EC 2.1.1.-), encoded by Aeromonas_bestiarum_S9_bc9__testmultiplegenomes.RAST.CDS.1136.
- ATP + 1,2-Diacyl-sn-glycerol ditetradec-7-enoyl → ADP + 1,2-ditetradec-7-enoyl-sn-glycerol 3-phosphate in the cytosol_0. diacylglycerol kinase (n-C14:1) (EC 2.7.1.107), encoded by Aeromonas_bestiarum_S9_bc9__testmultiplegenomes.RAST.CDS.806.
- CTP + 1,2-ditetradec-7-enoyl-sn-glycerol 3-phosphate → PPi + H+ + CDP-1,2-ditetradec-7-enoylglycerol in the cytosol_0. CDP-diacylglycerol synthetase (n-C14:1) (EC 2.7.7.41), encoded by Aeromonas_bestiarum_S9_bc9__testmultiplegenomes.RAST.CDS.2442.
- ATP + 1,2-Dianteisoheptadecanoyl-sn-glycerol ⇌ ADP + 1,2-dianteisoheptadecanoyl-sn-glycerol 3-phosphate in the cytosol_0. anteisoheptadecanoyl-Diacylglycerol kinase (EC 2.7.1.107), encoded by Aeromonas_bestiarum_S9_bc9__testmultiplegenomes.RAST.CDS.806.
- CTP + 1,2-dianteisoheptadecanoyl-sn-glycerol 3-phosphate → PPi + H+ + CDP-1,2-dianteisoheptadecanoylglycerol in the cytosol_0. anteisoheptadecanoyl-phosphatidate cytidylyltransferase (EC 2.7.7.41), encoded by Aeromonas_bestiarum_S9_bc9__testmultiplegenomes.RAST.CDS.2442.
- 5-methyl-3-hydroxy-hexanoyl-ACP ⇌ H2O + 5-methyl-trans-hex-2-enoyl-ACP in the cytosol_0. 5-methyl-3-hydroxy-hexanoyl-ACP hydro-lyase (EC 4.2.1.0), encoded by Aeromonas_bestiarum_S9_bc9__testmultiplegenomes.RAST.CDS.2435 or Aeromonas_bestiarum_S9_bc9__testmultiplegenomes.RAST.CDS.1335.
- FADH2 + Tiglyl-CoA → FAD + H+ + 2-Methylbutyryl-CoA in the cytosol_0. Branched chain acyl CoA dehydrogenase (EC 1.3.99.12), encoded by Aeromonas_bestiarum_S9_bc9__testmultiplegenomes.RAST.CDS.1547.
- H2O + D-O-Phosphoserine → Phosphate + D-Serine in the cytosol_0. D-O-Phosphoserine phosphohydrolase (EC 3.1.3.3), encoded by Aeromonas_bestiarum_S9_bc9__testmultiplegenomes.RAST.CDS.3281.
- 7-methyl-3-hydroxy-octanoyl-ACP ⇌ H2O + 7-methyl-trans-oct-2-enoyl-ACP in the cytosol_0. 7-methyl-3-hydroxy-octanoyl-ACP hydro-lyase (EC 4.2.1.0), encoded by Aeromonas_bestiarum_S9_bc9__testmultiplegenomes.RAST.CDS.2435 or Aeromonas_bestiarum_S9_bc9__testmultiplegenomes.RAST.CDS.1335.
- Acetyl-CoA + Spermidine → CoA + H+ + N8-Acetylspermidine in the cytosol_0. Spermidine acetyltransferase (N8) (EC 2.3.1.57), encoded by Aeromonas_bestiarum_S9_bc9__testmultiplegenomes.RAST.CDS.827.
- H2O + ATP + Selenomethionine → Phosphate + PPi + H+ + Se-Adenosylselenomethionine in the cytosol_0. ATP L selenomethione S adenosyltransferase (EC 2.5.1.6), encoded by Aeromonas_bestiarum_S9_bc9__testmultiplegenomes.RAST.CDS.353.
- NAD + TTP → NADP + H+ + dTDP in the cytosol_0. NAD kinase (dTTP) (EC 2.7.1.23), encoded by Aeromonas_bestiarum_S9_bc9__testmultiplegenomes.RAST.CDS.497.
- H2O + gly-pro-L → Glycine + L-Proline in the cytosol_0. methionyl aminopeptidase, encoded by Aeromonas_bestiarum_S9_bc9__testmultiplegenomes.RAST.CDS.2449 or Aeromonas_bestiarum_S9_bc9__testmultiplegenomes.RAST.CDS.1853 or Aeromonas_bestiarum_S9_bc9__testmultiplegenomes.RAST.CDS.1325 or Aeromonas_bestiarum_S9_bc9__testmultiplegenomes.RAST.CDS.4283 or Aeromonas_bestiarum_S9_bc9__testmultiplegenomes.RAST.CDS.1853 or (Aeromonas_bestiarum_S9_bc9__testmultiplegenomes.RAST.CDS.1765 or Aeromonas_bestiarum_S9_bc9__testmultiplegenomes.RAST.CDS.1766).
- L-Proline + Ubiquinone-8 → H+ + 1-Pyrroline-5-carboxylate + Ubiquinol-8 in the cytosol_0. proline oxidase (EC 1.5.1.2), encoded by Aeromonas_bestiarum_S9_bc9__testmultiplegenomes.RAST.CDS.2891.
- ATP + CoA + fa4 → PPi + AMP + fa4coa in the cytosol_0. FACOAL150(anteiso) (EC 6.2.1.3), encoded by Aeromonas_bestiarum_S9_bc9__testmultiplegenomes.RAST.CDS.1417 or Aeromonas_bestiarum_S9_bc9__testmultiplegenomes.RAST.CDS.1075 or Aeromonas_bestiarum_S9_bc9__testmultiplegenomes.RAST.CDS.2949 or Aeromonas_bestiarum_S9_bc9__testmultiplegenomes.RAST.CDS.263 or Aeromonas_bestiarum_S9_bc9__testmultiplegenomes.RAST.CDS.2730.